MapMan bin: Cell cycle organisation > cell cycle control > regulation > regulatory kinase (WEE1)
Species: Malus domestica
Database: MapMan bin assignment (PLAZA 5.0)
Identifier: 13.1.2.4
Parent bin: Cell cycle organisation > cell cycle control > regulation

Genes assigned to this bin (3):
- MD03G1283400
- MD11G1302700
- MD11G1303200
